Methionine Metabolism in Chloroherpeton thalassium ATCC 35110
Subsystem of EMBL GEMs Chloroherpeton thalassium ATCC 35110, a genome-scale metabolic model of Chloroherpeton thalassium ATCC 35110. It holds 15 reactions and 9 genes.
The model file names no subsystems; reactions are grouped by the subsystem or pathway that their identifiers have in BiGG, VMH, KEGG or MetaCyc, so a group may be only a fragment of its pathway.

- Acetyl-CoA + L-Homoserine <-> CoA + O Acetyl L homoserine in the cytosol. Homoserine O trans acetylase (EC 2.3.1.31), encoded by WP_012499827.1 or WP_012499828.1.
- Hydrogen sulfide + O Acetyl L homoserine -> Acetate + H+ + L-Homocysteine in the cytosol. O acetylhomoserine  thiol  lyase (EC 2.5.1.49), encoded by WP_012499827.1.
- S-Adenosyl-L-homocysteine + H2O <-> Adenosine + L-Homocysteine in the cytosol. Adenosylhomocysteinase (EC 3.3.1.1), encoded by WP_012500452.1.
- 5-Methyltetrahydrofolate + L-Homocysteine -> H+ + L-Methionine + 5,6,7,8-Tetrahydrofolate in the cytosol. Methionine synthase (EC 2.1.1.13), encoded by WP_012498876.1.
- ATP + H2O + L-Methionine -> S-Adenosyl-L-methionine + Phosphate + Diphosphate in the cytosol. Methionine adenosyltransferase (EC 2.5.1.6), encoded by WP_012500451.1.
- S-Adenosyl-L-methionine + Cytosine <-> S-Adenosyl-L-homocysteine + H+ + 5-Methylcytosine in the cytosol. Cytosine 5 methyltransferase (EC 2.1.1.37), no gene assigned.
- Hydrogen peroxide + L-Methionine -> H2O + L-Methionine Sulfoxide in the cytosol. Methionine oxidation (spontaneous), spontaneous (no gene).
- L-Methionine Sulfoxide + Reduced thioredoxin -> H2O + L-Methionine + Oxidized thioredoxin in the cytosol. L-methionine-S-oxide reductase (EC 1.8.4.14), encoded by WP_012501202.1.
- Hydrogen peroxide + L-Methionine -> H2O + L-methionine-R-sulfoxide in the cytosol. Methionine oxidation 2 (spontaneous), spontaneous (no gene).
- L-methionine-R-sulfoxide + Reduced thioredoxin -> H2O + L-Methionine + Oxidized thioredoxin in the cytosol. L-methionine-R-sulfoxide reductase (EC 1.8.4.14), encoded by WP_041468905.1 or (WP_012500003.1 and WP_041468905.1) or (WP_012500454.1 and WP_041468905.1).
- 5-Methyltetrahydrofolate + L-Homocysteine -> L-Methionine + 5,6,7,8-Tetrahydrofolate in the cytosol. METS (EC 2.1.1.13), encoded by WP_012498876.1.
- L-Homoserine + Succinyl-CoA -> CoA + O-Succinyl-L-homoserine in the cytosol. Homoserine O-succinyltransferase (EC 2.3.1.46), no gene assigned.
- L-Cysteine + O-Succinyl-L-homoserine -> L-Cystathionine + H+ + Succinate in the cytosol. O-succinylhomoserine lyase (L-cysteine) (EC 2.5.1.48), encoded by WP_012499827.1.
- L-Cystathionine + H2O -> L-Homocysteine + Ammonium + Pyruvate in the cytosol. Cystathionine b-lyase (EC 4.4.1.8), no gene assigned.
- Hydrogen sulfide + O-Succinyl-L-homoserine -> H+ + L-Homocysteine + Succinate in the cytosol. O-succinylhomoserine lyase (H2S) (EC 2.5.1.48), encoded by WP_012499827.1.